Organism: Pontimonas salivibrio. Proteins placed by automatic annotation (unreviewed entries).

Member: phosphoenolpyruvate carboxykinase (GTP) (EC 4.1.1.32). Genes: pckG (C3B54_111454, A0A2L2BRU7)
  oxaloacetate + GTP = phosphoenolpyruvate + GDP + CO2 [RHEA:10388]
Member: fructose-bisphosphatase (EC 3.1.3.11). Genes: C3B54_11537 (A0A2L2BPF5)
  beta-D-fructose 1,6-bisphosphate + H2O = beta-D-fructose 6-phosphate + phosphate [RHEA:11064]
Member: pyruvate, water dikinase (EC 2.7.9.2). Genes: C3B54_11119 (A0A2L2BN72)
  pyruvate + ATP + H2O = phosphoenolpyruvate + AMP + phosphate + 2 H(+) [RHEA:11364]
Member: triose-phosphate isomerase (EC 5.3.1.1). Genes: tpiA (C3B54_111057, A0A2L2BQT0)
  D-glyceraldehyde 3-phosphate = dihydroxyacetone phosphate [RHEA:18585]
Member: pyruvate carboxylase (EC 6.4.1.1). Genes: C3B54_11960 (A0A2L2BQI8)
  hydrogencarbonate + pyruvate + ATP = oxaloacetate + ADP + phosphate + H(+) [RHEA:20844]

Pathway: gluconeogenesis (carbohydrate biosynthesis) in Pontimonas salivibrio.
